Detoxification

Organism: Saccharum spontaneum
Source: Plant Reactome R-SSP-9613003

Inferred computationally, by protein orthology, from the curated rice pathway; names of forms and residue numbers follow that pathway's proteins.

Part of: Metabolism and regulation
Sub-pathways:
- Reactive oxygen species (ROS) homeostasis

Genes (sub-pathways included) (19): Sspon.01G0009830-3C, Sspon.01G0009830-4D, Sspon.02G0014000-1A, Sspon.02G0014000-4D, Sspon.02G0021920-2C, Sspon.02G0027770-2B, Sspon.02G0027770-3C, Sspon.03G0007060-1A, Sspon.03G0007060-1P, Sspon.03G0007060-2P, Sspon.03G0015030-2C, Sspon.03G0034150-1B, Sspon.03G0034150-2C, Sspon.06G0003940-2B, Sspon.06G0020870-1B, Sspon.07G0024880-1B, Sspon.07G0024880-2C, Sspon.08G0017110-1A, Sspon.08G0017110-3D
Oryza sativa Japonica Group genes: RBOHE, RBOHF